8030 (GEMsforTrophicLevels): Tricarboxylic acid cycle and glyoxylate/dicarboxylate metabolism
Organism: Salmo salar
45 reactions and 110 genes.

- H+ + oxalosuccinate -> AKG + CO2 in the cytosol. HMR_4111 (EC 1.1.1.42), encoded by ENSSSAG00000009208 or LOC106582376 or idh2 or LOC106586335 or ENSSSAG00000058503 or LOC106591218 or LOC100194640. PMID 16489927, 9866202.
- H+ + oxalosuccinate -> AKG + CO2 in the mitochondria. HMR_4112 (EC 1.1.1.42), encoded by ENSSSAG00000009208 or LOC106582376 or idh2 or LOC106586335 or ENSSSAG00000058503 or LOC106591218 or LOC100194640. PMID 16489927, 9866202.
- AKG + H+ + thiamin-PP -> 3-carboxy-1-hydroxypropyl-ThPP + CO2 in the mitochondria. HMR_4209 (EC 1.2.4.2), encoded by LOC106561658 or LOC106563000 or ogdhb or ogdha or LOC106573060 or LOC106580202. PMID 10676873, 3207422.
- 3-carboxy-1-hydroxypropyl-ThPP + lipoamide -> S-succinyldihydrolipoamide + thiamin-PP in the mitochondria. HMR_6413 (EC 1.2.4.2), encoded by LOC106561658 or LOC106563000 or ogdhb or ogdha or LOC106573060 or LOC106580202. PMID 10676873.
- CoA + S-succinyldihydrolipoamide <-> dihydrolipoamide + succinyl-CoA in the mitochondria. HMR_6414 (EC 2.3.1.61), encoded by LOC106590001 or LOC106611056. PMID 8076640, 9620315.
- acetoacetate + succinyl-CoA -> acetoacetyl-CoA + succinate in the mitochondria. HMR_3787 (EC 2.8.3.5), encoded by oxct1a or LOC106580620 or ENSSSAG00000081498. PMID 8751852.
- CoA + GTP + succinate <-> GDP + Pi + succinyl-CoA in the mitochondria. HMR_4147 (EC 6.2.1.4), encoded by ((suclg1 or LOC106610028) and (LOC106583035 or suclg2)) or ((suclg1 or LOC106610028) and (LOC106582245 or LOC106586493)). PMID 2943604, 3422742, 3956747, 9765291.
- ADP + Pi + succinyl-CoA <-> ATP + CoA + succinate in the mitochondria. HMR_4152 (EC 6.2.1.5), encoded by ((suclg1 or LOC106610028) and (LOC106583035 or suclg2)) or ((suclg1 or LOC106610028) and (LOC106582245 or LOC106586493)). PMID 2943604, 3956747, 9765291.
- fumarate + ubiquinol <-> succinate + ubiquinone in the mitochondria. HMR_4652 (EC 1.3.5.1), encoded by (LOC106570380 or ENSSSAG00000046214 or sdha) and (LOC106566856 or LOC106583101 or ENSSSAG00000050560 or sdhb) and (sdhc or LOC106600492) and (ENSSSAG00000058715 or ENSSSAG00000068622). PMID 2843227.
- FADH2 + fumarate <-> FAD + succinate in the mitochondria. HMR_8743 (EC 1.3.5.1), encoded by (LOC106570380 or ENSSSAG00000046214 or sdha) and (LOC106566856 or LOC106583101 or ENSSSAG00000050560 or sdhb) and (sdhc or LOC106600492) and (ENSSSAG00000058715 or ENSSSAG00000068622).
- AKG + CoA + NAD+ -> CO2 + NADH + succinyl-CoA in the mitochondria. HMR_5297 (EC 1.2.4.2), encoded by (LOC106584548 or ENSSSAG00000080505) and (LOC106563000 or ogdhb or ogdha or LOC106580202) and (LOC106590001 or LOC106611056). PMID 18004749, 18206986, 3207422.
- AKG + H+ + lipoamide -> CO2 + S-succinyldihydrolipoamide in the mitochondria. HMR_6411 (EC 1.2.4.2), encoded by LOC106561658 or LOC106563000 or ogdhb or ogdha or LOC106573060 or LOC106580202. PMID 10676873.
- H+ + oxalosuccinate -> AKG + CO2 in the peroxisome. HMR_4113 (EC 1.1.1.42), encoded by ENSSSAG00000009208 or LOC106582376 or idh2 or LOC106586335 or ENSSSAG00000058503 or LOC106591218 or LOC100194640. PMID 16489927, 9866202.
- ATP + citrate + CoA -> acetyl-CoA + ADP + OAA + Pi in the cytosol. HMR_4149 (EC 2.3.3.8), encoded by LOC106601015 or LOC106607281 or LOC106589258. PMID 1371749, 7417478.
- H+ + NADH + OAA <-> malate + NAD+ in the cytosol. HMR_4139 (EC 1.1.1.37), encoded by LOC106585868 or ENSSSAG00000006703 or ENSSSAG00000006715 or ENSSSAG00000007657 or ENSSSAG00000014040 or LOC106593044 or mdh1b or LOC106564857. PMID 6625603, 7305925.
- fumarate + H2O <-> malate in the cytosol. HMR_4408 (EC 4.2.1.2), encoded by fh or ENSSSAG00000052857. PMID 7287666.
- fumarate + H2O <-> malate in the mitochondria. HMR_4410 (EC 4.2.1.2), encoded by fh or ENSSSAG00000052857. PMID 7287666.
- H+ + NADH + OAA <-> malate + NAD+ in the mitochondria. HMR_4141 (EC 1.1.1.37), encoded by LOC100194641 or LOC100196673. PMID 6625603, 7305925.
- citrate <-> isocitrate in the cytosol. HMR_4454 (EC 4.2.1.3), encoded by ireb2 or aco1 or LOC106577706. PMID 15263083, 16511074.
- isocitrate + NADP+ -> AKG + CO2 + NADPH in the cytosol. HMR_0710 (EC 1.1.1.42), encoded by ENSSSAG00000009208 or LOC106582376 or idh2 or LOC106586335 or ENSSSAG00000058503 or LOC106591218 or LOC100194640. PMID 10521434, 15173171.
- H+ + NADPH + oxalosuccinate <-> isocitrate + NADP+ in the cytosol. HMR_4585 (EC 1.1.1.42), encoded by ENSSSAG00000009208 or LOC106582376 or idh2 or LOC106586335 or ENSSSAG00000058503 or LOC106591218 or LOC100194640. PMID 10521434, 16489927, 9866202.
- cis-aconitate + H2O <-> citrate in the mitochondria. HMR_4458 (EC 4.2.1.3), encoded by LOC106601239 or LOC106609344 or LOC106589533 or aco1 or LOC106577706 or LOC106607160. PMID 15263083, 16511074.
- citrate + CoA + H+ <-> acetyl-CoA + H2O + OAA in the mitochondria. HMR_4145 (EC 2.3.3.1, 2.3.3.3), encoded by LOC106583348 or ENSSSAG00000053601 or cs or LOC106567176. PMID 12549038.
- citrate <-> isocitrate in the mitochondria. HMR_4456 (EC 4.2.1.3), encoded by LOC106601239 or LOC106609344 or LOC106589533 or aco1 or LOC106577706 or LOC106607160. PMID 15263083, 16511074.
- isocitrate + NAD+ -> AKG + CO2 + NADH in the mitochondria. HMR_3957 (EC 1.1.1.41), encoded by ENSSSAG00000006433 or LOC106572708 or ENSSSAG00000010695 or ENSSSAG00000039874 or ENSSSAG00000043068 or LOC106567023 or ENSSSAG00000054986.
- isocitrate + NADP+ -> AKG + CO2 + NADPH in the mitochondria. HMR_3958 (EC 1.1.1.42), encoded by ENSSSAG00000009208 or LOC106582376 or idh2 or LOC106586335 or ENSSSAG00000058503 or LOC106591218 or LOC100194640.
- H+ + NADPH + oxalosuccinate <-> isocitrate + NADP+ in the mitochondria. HMR_4586 (EC 1.1.1.42), encoded by ENSSSAG00000009208 or LOC106582376 or idh2 or LOC106586335 or ENSSSAG00000058503 or LOC106591218 or LOC100194640. PMID 10521434, 16489927, 9866202.
- H+ + NADH + oxalosuccinate <-> isocitrate + NAD+ in the mitochondria. HMR_4588 (EC 1.1.1.42), encoded by ENSSSAG00000009208 or LOC106582376 or idh2 or LOC106586335 or ENSSSAG00000058503 or LOC106591218 or LOC100194640. PMID 10521434, 16489927, 18484410, 9866202.
- cis-aconitate + H2O <-> isocitrate in the mitochondria. HMR_4589 (EC 4.2.1.3), encoded by LOC106601239 or LOC106609344 or LOC106589533 or aco1 or LOC106577706 or LOC106607160. PMID 15263083, 16511074.
- H+ + hydroxypyruvate + NADPH -> glycerate + NADP+ in the cytosol. HMR_4465 (EC 1.1.1.79, 1.1.1.81), encoded by LOC106611699 or grhpr. PMID 2689175, 4835376, 8120891, 9463747.
- ATP + glycerate -> 2-phospho-D-glycerate + ADP + H+ in the cytosol. HMR_8781, no gene assigned.
- H+ + NADPH + oxalosuccinate <-> isocitrate + NADP+ in the peroxisome. HMR_4587 (EC 1.1.1.42), encoded by ENSSSAG00000009208 or LOC106582376 or idh2 or LOC106586335 or ENSSSAG00000058503 or LOC106591218 or LOC100194640. PMID 10521434, 16489927, 9866202.
- glycolate + O2 -> glyoxalate + H2O2 in the peroxisome. HMR_7706 (EC 1.1.3.15), encoded by hao1 or haox2 or hao2.
- glyoxalate + H2O + O2 -> H+ + H2O2 + oxalate in the peroxisome. HMR_7704 (EC 1.1.3.15), encoded by hao1 or haox2 or hao2.
- ATP + D-xylulose -> ADP + D-xylulose-1-phosphate + H+ in the cytosol. HMR_8772 (EC 2.7.1.3), encoded by khk.
- D-xylulose-1-phosphate <-> DHAP + glycolaldehyde in the cytosol. HMR_8773 (EC 4.1.2.13), encoded by aldoaa or aldob or ENSSSAG00000007618 or LOC100196688 or LOC106604855 or LOC106612788 or LOC100194624 or LOC100194623 or LOC106583908.
- glycolaldehyde + H2O + NAD+ -> glycolate + 2 H+ + NADH in the cytosol. HMR_8775 (EC 1.2.1.4, 1.2.1.5), encoded by LOC106601716 or LOC106562593 or ENSSSAG00000004389 or ENSSSAG00000005745 or ENSSSAG00000009172 or ENSSSAG00000010792 or ENSSSAG00000020099 or aldh7a1 or LOC106596374 or ENSSSAG00000040077 or LOC106581512 or aldh3a2b or aldh9a1a.1 or al3a2 or aldh3a2 or aldh3b4.
- H+ + hydroxypyruvate -> CO2 + glycolaldehyde in the cytosol. HMR_8774, no gene assigned.
- H+ + hydroxypyruvate -> CO2 + glycolaldehyde in the mitochondria. HMR_8777, no gene assigned.
- glycolaldehyde + H2O + NAD+ -> glycolate + 2 H+ + NADH in the mitochondria. HMR_8778 (EC 1.2.1.3), encoded by ENSSSAG00000004389 or aldh7a1 or LOC106581512 or aldh3a2b or LOC106578507 or aldh9a1a.1 or ENSSSAG00000051520 or al3a2 or aldh3a2.
- glyoxalate + H+ + NADPH -> glycolate + NADP+ in the mitochondria. HMR_8779, encoded by LOC106611699 or grhpr.
- glyoxalate + H2O + NAD+ -> 2 H+ + NADH + oxalate in the cytosol. HMR_8780 (EC 1.1.1.27), encoded by LOC106609123 or ldhb or LOC106561670 or ENSSSAG00000071518 or ldhd.
- H+ + hydroxypyruvate + NADH -> glycerate + NAD+ in the cytosol. HMR_8782 (EC 1.1.1.79, 1.1.1.81), encoded by LOC106611699 or grhpr.
- 3 H+ + 2 hydroxypyruvate + NADH -> NAD+ + 2 (S)-Glycerate in the cytosol. Hydroxypyruvate Reductase (NADH) (EC 1.1.1.27), encoded by ((LOC106609123 or ldhb or LOC106561670) and (ldha or LOC106573043)) or ldha or LOC106609123 or LOC106573043 or ldhb or LOC106561670 or ldhd. PMID 14635115, 5635456.
- NAD+ + malate <-> H+ + NADH + OAA in the peroxisome. Malate Dehydrogenase, Peroxisomal, no gene assigned. PMID 17173541.